Pathway: Peroxisome - Herpailurus yagouaroundi (jaguarundi)
KEGG pathway pyu04146
Organism: Herpailurus yagouaroundi (jaguarundi) (Eukaryotes > Animals > Mammals > Carnivora)
Genes are placed on KEGG's reference pathway by orthology. The organism may not use every step.
Class: Cellular Processes > Transport and catabolism

Interactions and regulation (reference wiring, genes placed by orthology)
  Key: -> activation, -| inhibition, => induced expression, =| repressed expression, --- binding, -+- dissociation, ..> indirect effect, -/- lost interaction, ... state change.
  PEX1 is linked to PEX6 (relation type not given)
  PEX6 is linked to PEX26 (relation type not given)
  PEX7 is linked to PEX5/PEX5L (relation type not given)
  PEX5/PEX5L is linked to PEX14 (relation type not given)
  PEX13 is linked to PEX14 (relation type not given)

Genes
  IDH1 (121030991): isocitrate dehydrogenase [NADP] cytoplasmic [K00031; EC 1.1.1.42]
  IDH2 (121042379): isocitrate dehydrogenase [NADP], mitochondrial isoform X1 [K00031; EC 1.1.1.42]
  XDH (121044311): xanthine dehydrogenase/oxidase isoform X1 [K00106; EC 1.17.1.4, 1.17.3.2]
  ACOX1 (121017941): peroxisomal acyl-coenzyme A oxidase 1 isoform X1 [K00232; EC 1.3.3.6]
  ACOX3 (121038903): peroxisomal acyl-coenzyme A oxidase 3 isoform X1 [K00232; EC 1.3.3.6]
  DDO (121029897): D-aspartate oxidase isoform X1 [K00272; EC 1.4.3.1]
  DAO (121010194): D-amino-acid oxidase isoform X1 [K00273; EC 1.4.3.3]
  PIPOX (121017234): peroxisomal sarcosine oxidase isoform X1 [K00306; EC 1.5.3.1, 1.5.3.7]
  PAOX (121037434): N1-acetylpolyamine oxidase [K00308; EC 1.5.3.13]
  PHYH (121014803): phytanoyl-CoA hydroxylase [K00477; EC 1.14.11.18]
  CRAT (121035088): carnitine O-acetyltransferase [K00624; EC 2.3.1.7]
  GNPAT (121023205): glyceronephosphate O-acyltransferase [K00649; EC 2.3.1.42]
  BAAT (121034756): bile acid-CoA:amino acid N-acyltransferase isoform X1 [K00659; EC 2.3.1.65, 3.1.2.27, 3.1.2.2]
  121034758: bile acid-CoA:amino acid N-acyltransferase [K00659; EC 2.3.1.65, 3.1.2.27, 3.1.2.2]
  AGPS (121030751): alkyldihydroxyacetonephosphate synthase [K00803; EC 2.5.1.26]
  AGXT (121014326): serine--pyruvate aminotransferase [K00830; EC 2.6.1.44, 2.6.1.45, 2.6.1.51]
  MVK (121010183): mevalonate kinase isoform X1 [K00869; EC 2.7.1.36]
  MLYCD (121009859): malonyl-CoA decarboxylase, mitochondrial [K01578; EC 4.1.1.9]
  HMGCL (121023094): hydroxymethylglutaryl-CoA lyase, mitochondrial [K01640; EC 4.1.3.4]
  HMGCLL1 (121029606): 3-hydroxymethyl-3-methylglutaryl-CoA lyase, cytoplasmic isoform X1 [K01640; EC 4.1.3.4]
  AMACR (121043329): alpha-methylacyl-CoA racemase [K01796; EC 5.1.99.4]
  ACSL6 (121010671): long-chain-fatty-acid--CoA ligase 6 isoform X1 [K01897; EC 6.2.1.3]
  ACSL3 (121014501): long-chain-fatty-acid--CoA ligase 3 isoform X1 [K01897; EC 6.2.1.3]
  ACSL4 (121025753): long-chain-fatty-acid--CoA ligase 4 isoform X1 [K01897; EC 6.2.1.3]
  ACSL5 (121037233): long-chain-fatty-acid--CoA ligase 5 isoform X1 [K01897; EC 6.2.1.3]
  ACSL1 (121039677): long-chain-fatty-acid--CoA ligase 1 isoform X1 [K01897; EC 6.2.1.3]
  NUDT12 (121012231): NAD-capped RNA hydrolase NUDT12 [K03426; EC 3.6.1.22]
  NUDT13 (121036784): NAD(P)H pyrophosphatase NUDT13, mitochondrial isoform X1 [K03426; EC 3.6.1.22]
  CAT (121043560): catalase [K03781; EC 1.11.1.6]
  SOD2 (121013230): superoxide dismutase [Mn], mitochondrial [K04564; EC 1.15.1.1]
  SOD1 (121036018): superoxide dismutase [Cu-Zn] [K04565; EC 1.15.1.1]
  ABCD1 (121025039): ATP-binding cassette sub-family D member 1 [K05675; EC 7.6.2.4]
  ABCD2 (121038727): ATP-binding cassette sub-family D member 2 [K05676; EC 7.6.2.4]
  ABCD3 (121027503): ATP-binding cassette sub-family D member 3 isoform X1 [K05677; EC 7.6.2.4]
  ABCD4 (121032042): lysosomal cobalamin transporter ABCD4 isoform X1 [K05678; EC 7.6.2.8]
  CROT (121028034): carnitine O-octanoyltransferase [K05940; EC 2.3.1.137]
  PEX2 (121038097): peroxin-2 [K06664; EC 2.3.2.27, 2.3.2.36]
  ACAA1 (121033461): 3-ketoacyl-CoA thiolase, peroxisomal [K07513; EC 2.3.1.16]
  EHHADH (121034100): peroxisomal bifunctional enzyme [K07514; EC 4.2.1.17, 1.1.1.35, 5.3.3.8]
  PECR (121031032): peroxisomal trans-2-enoyl-CoA reductase [K07753; EC 1.3.1.38]
  EPHX2 (121022524): bifunctional epoxide hydrolase 2 [K08726; EC 3.3.2.10, 3.1.3.76]
  SLC27A2 (121041685): very long-chain acyl-CoA synthetase [K08746; EC 6.2.1.-, 6.2.1.3]
  SCP2 (121027139): sterol carrier protein 2 [K08764; EC 2.3.1.176]
  ACOX2 (121016789): peroxisomal acyl-coenzyme A oxidase 2 [K10214; EC 1.17.99.3]
  121031540: dehydrogenase/reductase SDR family member 4 [K11147; EC 1.1.-.-]
  PRDX5 (121023915): peroxiredoxin 5 [K11187; EC 1.11.1.24]
  HAO1 (121012474): hydroxyacid oxidase 1 [K11517; EC 1.1.3.15]
  HAO2 (121027795): hydroxyacid oxidase 2 isoform X1 [K11517; EC 1.1.3.15]
  ACOT8 (121012110): acyl-coenzyme A thioesterase 8 [K11992; EC 3.1.2.27]
  HACL1 (121033647): 2-hydroxyacyl-CoA lyase [K12261; EC 4.1.2.63]
  HSD17B4 (121010581): peroxisomal multifunctional enzyme type 2 isoform X1 [K12405; EC 1.1.1.-, 4.2.1.107, 4.2.1.119]
  ECH1 (121011492): Delta3,5-Delta2,4-dienoyl-CoA isomerase [K12663; EC 5.3.3.21]
  DECR2 (121019786): 2,4-dienoyl-CoA reductase [(3E)-enoyl-CoA-producing], peroxisomal [K13237; EC 1.3.1.124]
  ECI2 (121020600): enoyl-CoA delta isomerase 2 isoform X1 [K13239; EC 5.3.3.8]
  NOS2 (121017178): nitric oxide synthase, inducible isoform X1 [K13241; EC 1.14.13.39]
  PMVK (121015658): phosphomevalonate kinase isoform X1 [K13273; EC 2.7.4.2]
  PRDX1 (121027036): peroxiredoxin-1 [K13279; EC 1.11.1.24]
  GSTK1 (121028182): glutathione S-transferase kappa 1 [K13299; EC 2.5.1.18]
  PEX16 (121043480): peroxin-16 [K13335]
  PEX3 (121013366): peroxisomal biogenesis factor 3 isoform X1 [K13336]
  PEX19 (121015506): peroxin-19 [K13337]
  PEX1 (121028743): peroxisome biogenesis factor 1 isoform X1 [K13338; EC 3.6.4.-]
  PEX6 (121029466): peroxisome biogenesis factor 6 isoform X1 [K13339; EC 3.6.4.-]
  PEX26 (121022102): peroxin-26 [K13340]
  PEX7 (121013411): peroxin-7 [K13341]
  PEX5 (121022086): peroxisomal biogenesis factor 5 isoform X1 [K13342]
  PEX5L (121034031): PEX5-related protein isoform X1 [K13342]
  PEX14 (121020942): peroxisomal membrane protein PEX14 isoform X1 [K13343]
  PEX13 (121016249): peroxin-13 [K13344]
  PEX12 (121017110): peroxin-12 [K13345]
  PEX10 (121019428): peroxin-10 [K13346; EC 2.3.2.27]
  PXMP2 (121022749): peroxisomal membrane protein 2 [K13347]
  MPV17L2 (121011005): protein Mpv17 [K13348]
  MPV17 (121044261): protein Mpv17 [K13348]
  MPV17L (121019481): Mpv17-like protein [K13349]
  PXMP4 (121012297): peroxisomal membrane protein 4 [K13350]
  PEX11A (121042396): peroxisomal membrane protein 11A isoform X1 [K13351]
  PEX11B (121021828): peroxisomal membrane protein 11B isoform X1 [K13352]
  PEX11G (121013919): peroxisomal membrane protein 11C isoform X1 [K13353]
  SLC25A17 (121040298): peroxisomal membrane protein PMP34 isoform X1 [K13354]
  NUDT19 (121011634): acyl-coenzyme A diphosphatase NUDT19, mitochondrial [K13355; EC 3.6.1.77]
  FAR1 (121018186): alcohol-forming fatty acyl-CoA reductase [K13356; EC 1.2.1.84]
  FAR2 (121038761): alcohol-forming fatty acyl-CoA reductase [K13356; EC 1.2.1.84]
  NUDT7 (121009825): peroxisomal coenzyme A diphosphatase NUDT7 [K17879; EC 3.6.1.77]
